L-tryptophan degradation via pyruvate pathway in Proteiniclasticum ruminis

Class: Amino-acid degradation. Proteins placed by automatic annotation (unreviewed entries).

Sub-pathway: indole and pyruvate from L-tryptophan
Step 1 of 1: tryptophanase (EC 4.1.99.1). Genes: tnaA (SAMN04488695_102274, A0A1I5A1Q1)
  L-tryptophan + H2O = indole + pyruvate + NH4(+) [RHEA:19553]
